Organism: Campylobacter hominis ATCC BAA-381. Proteins placed by automatic annotation (unreviewed entries).

Member: aconitate hydratase (EC 4.2.1.3); 2-methylisocitrate dehydratase (EC 4.2.1.99). Genes: acnB (CHAB381_1421, A7I373)
  citrate = D-threo-isocitrate [RHEA:10336]
  (2S,3R)-3-hydroxybutane-1,2,3-tricarboxylate = 2-methyl-cis-aconitate + H2O [RHEA:17941]

Pathway: propanoate degradation (organic acid metabolism) in Campylobacter hominis ATCC BAA-381.
